L-isoleucine biosynthesis in Capnocytophaga canis

Class: Amino-acid biosynthesis. Proteins placed by automatic annotation (unreviewed entries).

Sub-pathway: 2-oxobutanoate from L-threonine
Step 1 of 1: threonine ammonia-lyase (EC 4.3.1.19). Genes: ilvA (CCAND38_200027, A0A0B7HZQ3)
  L-threonine = 2-oxobutanoate + NH4(+) [RHEA:22108]

Sub-pathway: L-isoleucine from 2-oxobutanoate
Step 1 of 4: acetolactate synthase (EC 2.2.1.6). Genes: ilvI (CCAND38_60003, A0A0B7IEC9), CCAND38_60002 (A0A0B7IHK3)
  2 pyruvate + H(+) = (2S)-2-acetolactate + CO2 [RHEA:25249]
Step 3 of 4: dihydroxy-acid dehydratase (EC 4.2.1.9). Genes: ilvD (CCAND38_60004, A0A0B7I9F5)
  (2R,3R)-2,3-dihydroxy-3-methylpentanoate = (S)-3-methyl-2-oxopentanoate + H2O [RHEA:27694]
  (2R)-2,3-dihydroxy-3-methylbutanoate = 3-methyl-2-oxobutanoate + H2O [RHEA:24809]
Step 4 of 4: branched-chain-amino-acid transaminase (EC 2.6.1.42). Genes: ilvE (CCAND38_230038, A0A0B7I5T1)
  L-leucine + 2-oxoglutarate = 4-methyl-2-oxopentanoate + L-glutamate [RHEA:18321]
  L-valine + 2-oxoglutarate = 3-methyl-2-oxobutanoate + L-glutamate [RHEA:24813]
  L-isoleucine + 2-oxoglutarate = (S)-3-methyl-2-oxopentanoate + L-glutamate [RHEA:24801]

Not placed at a step:
Other members. Genes: CCAND38_200030 (A0A0B7HYX2)
